Organism: Methanofollis fontis. Proteins placed by automatic annotation (unreviewed entries).

Sub-pathway: NAD(+) from deamido-NAD(+) (L-Gln route)
Step 1 of 1: NAD(+) synthase (glutamine-hydrolyzing) (EC 6.3.5.1). Genes: nadE (CUJ86_01640, A0A483CVD7)
  deamido-NAD(+) + L-glutamine + ATP + H2O = L-glutamate + AMP + diphosphate + NAD(+) + H(+) [RHEA:24384]

Sub-pathway: NAD(+) from deamido-NAD(+) (ammonia route)
Step 1 of 1: NAD(+) synthase (EC 6.3.1.5). Genes: nadE (CUJ86_03685, A0A483CX04)
  deamido-NAD(+) + NH4(+) + ATP = AMP + diphosphate + NAD(+) + H(+) [RHEA:21188]

Sub-pathway: NAD(+) from nicotinamide D-ribonucleotide
Step 1 of 1: nicotinamide-nucleotide adenylyltransferase (EC 2.7.7.1). Genes: CUJ86_09495 (A0A483CXX6)
  beta-nicotinamide D-ribonucleotide + ATP + H(+) = diphosphate + NAD(+) [RHEA:21360]

Sub-pathway: iminoaspartate from L-aspartate (dehydrogenase route)
Step 1 of 1: aspartate dehydrogenase (EC 1.4.1.21). Genes: nadX (CUJ86_02595, A0A483CS24), nadX (CUJ86_04610, A0A483CTF1)
  L-aspartate + NAD(+) + H2O = oxaloacetate + NH4(+) + NADH + H(+) [RHEA:11788]
  L-aspartate + NADP(+) + H2O = oxaloacetate + NH4(+) + NADPH + H(+) [RHEA:11784]

Sub-pathway: nicotinate D-ribonucleotide from quinolinate
Step 1 of 1: nicotinate-nucleotide diphosphorylase (carboxylating) (EC 2.4.2.19). Genes: nadC (CUJ86_04620, A0A483CYB6)
  nicotinate beta-D-ribonucleotide + CO2 + diphosphate = quinolinate + 5-phospho-alpha-D-ribose 1-diphosphate + 2 H(+) [RHEA:12733]

Not placed at a step:
Other members. Genes: CUJ86_04615 (A0A483CPH4)

Pathway: NAD(+) biosynthesis (cofactor biosynthesis) in Methanofollis fontis.
